# Lipid metabolism > fatty acid metabolism > acetyl-CoA carboxylation > monomeric acetyl-CoA carboxylase (ACC)

Organism: Marchantia polymorpha
Source: MapMan bin assignment (MapMan store resource 538)

Genes assigned to this bin (1):
- mapoly0002s0049

Identifier: 5.1.3.1
Parent bin: Lipid metabolism > fatty acid metabolism > acetyl-CoA carboxylation
